ALA oxylipin metabolism
Mus musculus pathway, WikiPathways WP5136
This pathway was inferred from Homo sapiens pathway WP5136.gpml (WP5136_r140845) with a 100.0% conversion rate.
Classified as: classic metabolic pathway; lipid metabolic pathway

Alpha-linolenic acid (ALA) oxylipin metabolism by ALOX5, ALOX15, and cytochrome P450

Steps of the pathway:
- α-Linolenic acid => 9(10)-EpODE (catalysed by cytochrome P450)
- α-Linolenic acid => 12(13)-EpODE (catalysed by cytochrome P450)
- α-Linolenic acid => 15(16)-EpODE (catalysed by cytochrome P450)
- α-Linolenic acid => 9(S)-HpOTrE (catalysed by Alox5)
- α-Linolenic acid => 13-HpOTrE (catalysed by Alox15)
- 9(10)-EpODE => 9,10-DiHODE (catalysed by Ephx2)
- 12(13)-EpODE => 12,13-DiHODE (catalysed by Ephx2)
- 15(16)-EpODE => 15,16-DiHODE (catalysed by Ephx2)
- 9(S)-HpOTrE => 9-HOTrE
- 9-HOTrE => 9-OxoOTrE
- 9-HOTrE => 9,16-DiHOTrE
- 13-HpOTrE => 13-HOTrE
- 13-HOTrE => 13-OxoOTrE

Gene products (3): Ephx2, Alox15, Alox5

Small molecules: 9(10)-EpODE, α-Linolenic acid, 13-OxoOTrE, 15(16)-EpODE, 13-HOTrE, 9-OxoOTrE, 13-HpOTrE, 9,10-DiHODE, 9-HOTrE, 12,13-DiHODE, 9,16-DiHOTrE, 9(S)-HpOTrE, cytochrome P450, 15,16-DiHODE, 12(13)-EpODE

Literature for components:
- Alox5: PMID 5003472
References:
- Gabbs M et al. (2015) Advances in Our Understanding of Oxylipins Derived from Dietary PUFAs. Adv Nutr. PMID 26374175
- Galliard T et al. (1971) Lipoxygenase from potato tubers. Partial purification and properties of an enzyme that specifically oxygenates the 9-position of linoleic acid. Biochem J. PMID 5003472